Organism: Methanococcus aeolicus Nankai-3. Proteins placed by automatic annotation (unreviewed entries).

Sub-pathway: 2-oxobutanoate from pyruvate
Step 1 of 3: (R)-citramalate synthase (EC 2.3.3.21). Genes: cimA (Maeo_0675, A6UUT7)
  pyruvate + acetyl-CoA + H2O = (3R)-citramalate + CoA + H(+) [RHEA:19045]

Sub-pathway: L-isoleucine from 2-oxobutanoate
Step 1 of 4: acetolactate synthase (EC 2.2.1.6). Genes: Maeo_0682 (A6UUU4), Maeo_0683 (A6UUU5)
  2 pyruvate + H(+) = (2S)-2-acetolactate + CO2 [RHEA:25249]
Step 2 of 4: ketol-acid reductoisomerase (NADP(+)) (EC 1.1.1.86); ketol-acid reductoisomerase [NAD(P)(+)] (EC 1.1.1.383); ketol-acid reductoisomerase (NAD(+)) (EC 1.1.1.382). Genes: ilvC (Maeo_1175, A6UW80)
  (2R)-2,3-dihydroxy-3-methylbutanoate + NADP(+) = (2S)-2-acetolactate + NADPH + H(+) [RHEA:22068]
  (2R,3R)-2,3-dihydroxy-3-methylpentanoate + NADP(+) = (S)-2-ethyl-2-hydroxy-3-oxobutanoate + NADPH + H(+) [RHEA:13493]
  (2R)-2,3-dihydroxy-3-methylbutanoate + NAD(+) = (2S)-2-acetolactate + NADH + H(+) [RHEA:30627]
Step 4 of 4: branched-chain-amino-acid transaminase (EC 2.6.1.42). Genes: ilvE (Maeo_1195, A6UWA0)
  L-valine + 2-oxoglutarate = 3-methyl-2-oxobutanoate + L-glutamate [RHEA:24813]
  L-isoleucine + 2-oxoglutarate = (S)-3-methyl-2-oxopentanoate + L-glutamate [RHEA:24801]
  L-leucine + 2-oxoglutarate = 4-methyl-2-oxopentanoate + L-glutamate [RHEA:18321]

Pathway: L-isoleucine biosynthesis (amino-acid biosynthesis) in Methanococcus aeolicus Nankai-3.
